UMP biosynthesis via de novo pathway in Marinobacter mobilis

Class: Pyrimidine metabolism. Proteins placed by automatic annotation (unreviewed entries).

Sub-pathway: (S)-dihydroorotate from bicarbonate
Step 1 of 3: carbamoyl-phosphate synthase (glutamine-hydrolyzing) (EC 6.3.5.5); glutaminase (EC 3.5.1.2). Genes: carA (SAMN04487960_101264, A0A1H2QL69)
  hydrogencarbonate + L-glutamine + 2 ATP + H2O = carbamoyl phosphate + L-glutamate + 2 ADP + phosphate + 2 H(+) [RHEA:18633]
  L-glutamine + H2O = L-glutamate + NH4(+) [RHEA:15889]
Step 1 of 3: carbamoyl-phosphate synthase (glutamine-hydrolyzing) (EC 6.3.5.5); carbamoyl-phosphate synthase (ammonia) (EC 6.3.4.16). Genes: carB (SAMN04487960_101265, A0A1H2QNH1)
  hydrogencarbonate + L-glutamine + 2 ATP + H2O = carbamoyl phosphate + L-glutamate + 2 ADP + phosphate + 2 H(+) [RHEA:18633]
  hydrogencarbonate + NH4(+) + 2 ATP = carbamoyl phosphate + 2 ADP + phosphate + 2 H(+) [RHEA:18029]
Step 2 of 3: aspartate carbamoyltransferase (EC 2.1.3.2). Genes: pyrB (SAMN04487960_11322, A0A1H3DMP2)
  carbamoyl phosphate + L-aspartate = N-carbamoyl-L-aspartate + phosphate + H(+) [RHEA:20013]
Step 3 of 3: dihydroorotase (EC 3.5.2.3). Genes: pyrC (SAMN04487960_11410, A0A1H3DUP9)
  (S)-dihydroorotate + H2O = N-carbamoyl-L-aspartate + H(+) [RHEA:24296]

Sub-pathway: orotate from (S)-dihydroorotate (quinone route)
Step 1 of 1: dihydroorotate dehydrogenase (quinone) (EC 1.3.5.2). Genes: pyrD (SAMN04487960_106238, A0A1H2Z9J4)
  (S)-dihydroorotate + a quinone = orotate + a quinol [RHEA:30187]

Sub-pathway: UMP from orotate
Step 1 of 2: orotate phosphoribosyltransferase (EC 2.4.2.10). Genes: pyrE (SAMN04487960_10561, A0A1H2XIJ4)
  orotidine 5'-phosphate + diphosphate = orotate + 5-phospho-alpha-D-ribose 1-diphosphate [RHEA:10380]
Step 2 of 2: orotidine-5'-phosphate decarboxylase (EC 4.1.1.23). Genes: pyrF (SAMN04487960_106231, A0A1H2Z9Y8)
  orotidine 5'-phosphate + H(+) = UMP + CO2 [RHEA:11596]
